SOCS1: predicted functional interactions
Reactome functional interaction network. Organism: Homo sapiens.

SOCS1 has a predicted functional interaction (classifier score) with ABL1 (0.88), CSF1R (0.93), CUL2 (0.91), RASA1 (0.90), SOCS2 (0.94), SRC (0.88), TRIM8 (0.91).